LPS core biosynthesis in Odoribacter laneus YIT 12061

Class: Bacterial outer membrane biogenesis. Proteins placed by automatic annotation (unreviewed entries).

Member: lipid IVA 3-deoxy-D-manno-octulosonic acid transferase (EC 2.4.99.12). Genes: HMPREF9449_02534 (H1DJU8)
  lipid IVA (E. coli) + CMP-3-deoxy-beta-D-manno-octulosonate = alpha-Kdo-(2->6)-lipid IVA (E. coli) + CMP + H(+) [RHEA:28066]
